L-valine biosynthesis in Microvirga mediterraneensis

Class: Amino-acid biosynthesis. Proteins placed by automatic annotation (unreviewed entries).

Sub-pathway: L-valine from pyruvate
Step 1 of 4: acetolactate synthase (EC 2.2.1.6). Genes: H0S73_09640 (A0A838BLG5), ilvN (H0S73_09650, A0A838BMT2)
  2 pyruvate + H(+) = (2S)-2-acetolactate + CO2 [RHEA:25249]
Step 2 of 4: ketol-acid reductoisomerase (NADP(+)) (EC 1.1.1.86); ketol-acid reductoisomerase [NAD(P)(+)] (EC 1.1.1.383). Genes: ilvC (H0S73_09660, A0A838BM29)
  (2R)-2,3-dihydroxy-3-methylbutanoate + NADP(+) = (2S)-2-acetolactate + NADPH + H(+) [RHEA:22068]
  (2R,3R)-2,3-dihydroxy-3-methylpentanoate + NADP(+) = (S)-2-ethyl-2-hydroxy-3-oxobutanoate + NADPH + H(+) [RHEA:13493]
Step 3 of 4: dihydroxy-acid dehydratase (EC 4.2.1.9). Genes: ilvD (H0S73_08735, A0A838BM99), ilvD (H0S73_16385, A0A838BQN4)
  (2R,3R)-2,3-dihydroxy-3-methylpentanoate = (S)-3-methyl-2-oxopentanoate + H2O [RHEA:27694]
  (2R)-2,3-dihydroxy-3-methylbutanoate = 3-methyl-2-oxobutanoate + H2O [RHEA:24809]
Step 4 of 4: branched-chain-amino-acid transaminase (EC 2.6.1.42). Genes: ilvE (H0S73_20405, A0A838BT41)
  L-valine + 2-oxoglutarate = 3-methyl-2-oxobutanoate + L-glutamate [RHEA:24813]
  L-isoleucine + 2-oxoglutarate = (S)-3-methyl-2-oxopentanoate + L-glutamate [RHEA:24801]
  L-leucine + 2-oxoglutarate = 4-methyl-2-oxopentanoate + L-glutamate [RHEA:18321]
